Organism: Solanum pennellii
Source: SpennelliiCyc enzyme list, placed on PMN pathways by enzyme name (computationally predicted pathway/genome database)

Reaction steps:
1. coenzyme A + propanoate + ATP => propanoyl-CoA + diphosphate + AMP (EC 6.2.1.17)
   enzyme: propanoate:CoA ligase (AMP-forming), encoded by Sopen03g033560
2. propanoyl-CoA + an oxidized electron-transfer flavoprotein + H+ => acryloyl-CoA + a reduced electron-transfer flavoprotein (EC 1.3.8.1)
   no enzyme is linked to this step in the database
3. acryloyl-CoA + H2O <=> 3-hydroxypropanoyl-CoA (EC 4.2.1.116)
   no enzyme is linked to this step in the database
4. 3-hydroxypropanoyl-CoA + H2O => H+ + 3-hydroxypropanoate + coenzyme A (EC 3.1.2.4)
   no enzyme is linked to this step in the database
5. 3-hydroxypropanoate + NAD+ => 3-oxopropanoate + NADH + H+ (EC 1.1.1.59)
   no enzyme is linked to this step in the database
6. 3-oxopropanoate + L-alanine => β-alanine + pyruvate (EC 2.6.1.18)
   no enzyme is linked to this step in the database

Genes (1): Sopen03g033560

This is the pathway β-alanine biosynthesis II

Identifier: PWY-3941
Synonyms: β-alanine biosynthesis from proprionate
Pathway class: β Alanine Biosynthesis
Evidence in the reference record: curator inference

Summary (from the reference record of this pathway):
General information: The existence of a biosynthetic pathway from propionate leading to the formation of β-alanine has been shown to exist in bacteria and plants [PMID 13905315]. In several plants, the synthesis of β-alanine from propionate has been shown by radiotracer ([14C]-propionate) experiments [PMID 13905315]. The exact intermediate steps of the biosynthesis are uncertain and almost no enzyme information is available for this pathway at the time of this review.
